Bacterial cellulose biosynthesis in Rhizobium grahamii CCGE 502

Class: Glycan metabolism. Proteins placed by automatic annotation (unreviewed entries).

Member: cellulose synthase (UDP-forming) (EC 2.4.1.12). Genes: RGCCGE502_00250 (S3HPC9)
  [(1->4)-beta-D-glucosyl](n) + UDP-alpha-D-glucose = [(1->4)-beta-D-glucosyl](n+1) + UDP + H(+) [RHEA:19929]
Other members. Genes: RGCCGE502_00245 (S3INZ9)
